Coenzyme A biosynthesis in Rickettsia rickettsii str. 'Sheila Smith'

Class: Cofactor biosynthesis. Proteins placed by automatic annotation (unreviewed entries).

Sub-pathway: CoA from (R)-pantothenate
Step 5 of 5: dephospho-CoA kinase (EC 2.7.1.24). Genes: coaE (A1G_06160, A0A0H3AYJ7)
  3'-dephospho-CoA + ATP = ADP + CoA + H(+) [RHEA:18245]
